Glycosaminoglycan biosynthesis - keratan sulfate - Nesoenas mayeri (pink pigeon)
KEGG pathway nmay00533
Organism: Nesoenas mayeri (pink pigeon)
Projected from a reference pathway through KEGG orthologs, so not all of it need apply to this organism.
Only part of this genome's gene assignments is listed here.
Class: Metabolism > Glycan biosynthesis and metabolism

Genes:
- FUT8 (308040785): glycoprotein 6-alpha-L-fucosyltransferase [K00717; EC 2.4.1.68]
- B3GNT2 (308038807): N-acetyllactosaminide beta-1,3-N-acetylglucosaminyltransferase [K00741; EC 2.4.1.149]
- ST3GAL3 (308042765): N-acetyllactosaminide alpha-2,3-sialyltransferase (sialyltransferase 6) [K00781; EC 2.4.3.6]
- CHST2 (308043644): carbohydrate 6-sulfotransferase 2 [K04745; EC 2.8.2.-]
- LOC308044933 (308044933): carbohydrate 6-sulfotransferase 4 [K04746; EC 2.8.2.-]
- B4GALT1 (308051993): beta-1,4-galactosyltransferase 1 [K07966; EC 2.4.1.22, 2.4.1.90, 2.4.1.38, 2.4.1.-]
- B4GALT2 (308042867): beta-1,4-galactosyltransferase 2 [K07967; EC 2.4.1.22, 2.4.1.90, 2.4.1.38, 2.4.1.-]
- B4GALT3 (308050805): beta-1,4-galactosyltransferase 3 [K07968; EC 2.4.1.90, 2.4.1.38, 2.4.1.-]
- LOC308053103 (308053103): beta-1,4-galactosyltransferase 3 [K07968; EC 2.4.1.90, 2.4.1.38, 2.4.1.-]
- LOC308044925 (308044925): carbohydrate 6-sulfotransferase 6 [K09671; EC 2.8.2.-]
